FoF1-type ATP synthase in Koleobacter methoxysyntrophicus NRmbB1

Genome GCF_017301615.1 (Clostridia); 8 of 12 orthologous groups present.

- AtpA, FoF1-type ATP synthase, alpha subunit (COG0056; EC 7.1.2.2): H0A61_RS07260 (WP_206709277.1, 507 aa)
  ATP + H2O + 4 H(+)(in) = ADP + phosphate + 5 H(+)(out)
- AtpD, FoF1-type ATP synthase, beta subunit (COG0055; EC 7.1.2.2): H0A61_RS07270 (WP_277817256.1, 477 aa)
  ATP + H2O + 4 H(+)(in) = ADP + phosphate + 5 H(+)(out)
- AtpG, FoF1-type ATP synthase, gamma subunit (COG0224; EC 7.1.2.2): H0A61_RS07265 (WP_206709278.1, 289 aa)
  ATP + H2O + 4 H(+)(in) = ADP + phosphate + 5 H(+)(out)
- AtpH, FoF1-type ATP synthase, delta subunit (COG0712; EC 7.1.2.2): H0A61_RS07255 (WP_206709276.1, 188 aa)
  ATP + H2O + 4 H(+)(in) = ADP + phosphate + 5 H(+)(out)
- AtpC, FoF1-type ATP synthase, epsilon subunit (COG0355; EC 7.1.2.2): H0A61_RS07275 (WP_206709280.1, 83 aa)
  ATP + H2O + 4 H(+)(in) = ADP + phosphate + 5 H(+)(out)
- AtpB, FoF1-type ATP synthase, membrane subunit a (COG0356; EC 7.1.2.2): H0A61_RS07120 (WP_206709254.1, 213 aa)
  ATP + H2O + 4 H(+)(in) = ADP + phosphate + 5 H(+)(out)
- AtpF, FoF1-type ATP synthase, membrane subunit b or b' (COG0711; EC 7.1.2.2): H0A61_RS07250 (WP_206709275.1, 160 aa)
  ATP + H2O + 4 H(+)(in) = ADP + phosphate + 5 H(+)(out)
- AtpE, FoF1-type ATP synthase, membrane subunit c/Archaeal/vacuolar-type H+-ATPase, subunit K (COG0636; EC 7.1.2.2): H0A61_RS07245 (WP_241754965.1, 91 aa), H0A61_RS15390 (WP_241754964.1, 180 aa)
  ATP + H2O + 4 H(+)(in) = ADP + phosphate + 5 H(+)(out)
Not found in this genome: AtpI (COG3312), AtpZ (COG5336), Atp1 (COG5756), AtpR (COG5757)
